L-proline degradation into L-glutamate in Macrococcoides goetzii

Class: Amino-acid degradation. Proteins placed by automatic annotation (unreviewed entries).

Sub-pathway: L-glutamate from L-proline
Step 1 of 2: proline dehydrogenase (EC 1.5.5.2). Genes: BFS35_000285 (A0A2G5NNU9)
  L-proline + a quinone = (S)-1-pyrroline-5-carboxylate + a quinol + H(+) [RHEA:23784]
